Hyaluronan biosynthesis in Ursus maritimus

Class: Glycan biosynthesis. Proteins placed by automatic annotation (unreviewed entries).

Member: hyaluronan synthase (EC 2.4.1.212). Genes: HAS2 (A0A384BY59)
  [hyaluronan](n) + UDP-N-acetyl-alpha-D-glucosamine = N-acetyl-beta-D-glucosaminyl-(1->4)-[hyaluronan](n) + UDP + H(+) [RHEA:20465]
  N-acetyl-beta-D-glucosaminyl-(1->4)-[hyaluronan](n) + UDP-alpha-D-glucuronate = [hyaluronan](n+1) + UDP + H(+) [RHEA:12528]
